RNA biosynthesis > RNA polymerase II-dependent transcription > RNA polymerase-II phosphorylation/dephosphorylation
Oryza brachyantha, MapMan bin assignment (PLAZA 5.0)

Identifier: 15.3.2
Parent bin: RNA biosynthesis > RNA polymerase II-dependent transcription
Child terms with annotated genes: RNA biosynthesis > RNA polymerase II-dependent transcription > RNA polymerase-II phosphorylation/dephosphorylation > CTDK-I protein kinase complex (5); RNA biosynthesis > RNA polymerase II-dependent transcription > RNA polymerase-II phosphorylation/dephosphorylation > group-I phosphatase (2); RNA biosynthesis > RNA polymerase II-dependent transcription > RNA polymerase-II phosphorylation/dephosphorylation > group-II phosphatase (1); RNA biosynthesis > RNA polymerase II-dependent transcription > RNA polymerase-II phosphorylation/dephosphorylation > group-III phosphatase (5)

RNA biosynthesis > RNA polymerase II-dependent transcription > RNA polymerase-II phosphorylation/dephosphorylation > CTDK-I protein kinase complex (5):
LOC102715663, LOC102699994, OB01G53630, LOC102719913, LOC102702679

RNA biosynthesis > RNA polymerase II-dependent transcription > RNA polymerase-II phosphorylation/dephosphorylation > group-I phosphatase (2):
LOC102705133, OB01G46550

RNA biosynthesis > RNA polymerase II-dependent transcription > RNA polymerase-II phosphorylation/dephosphorylation > group-II phosphatase (1):
- OB05G23080

RNA biosynthesis > RNA polymerase II-dependent transcription > RNA polymerase-II phosphorylation/dephosphorylation > group-III phosphatase (5):
LOC102708527, LOC102713998, LOC102714063, LOC102718595, OB01G34850
